(R)-mevalonate biosynthesis in Nyctereutes procyonoides

Class: Metabolic intermediate biosynthesis. Proteins placed by automatic annotation (unreviewed entries).

Sub-pathway: (R)-mevalonate from acetyl-CoA
Step 2 of 3: hydroxymethylglutaryl-CoA synthase (EC 2.3.3.10). Genes: NYPRO_LOCUS8093 (A0A811YEM5), NYPRO_LOCUS25834 (A0A811ZX34), NYPRO_LOCUS25820 (A0A811ZX80)
  acetoacetyl-CoA + acetyl-CoA + H2O = (3S)-3-hydroxy-3-methylglutaryl-CoA + CoA + H(+) [RHEA:10188]
Step 3 of 3: hydroxymethylglutaryl-CoA reductase (NADPH) (EC 1.1.1.34). Genes: NYPRO_LOCUS17350 (A0A811Z4A2)
  (R)-mevalonate + 2 NADP(+) + CoA = (3S)-3-hydroxy-3-methylglutaryl-CoA + 2 NADPH + 2 H(+) [RHEA:15989]
